AGORA2 Alistipes onderdonkii ERR1203947: Glycolysis/gluconeogenesis
Organism: Alistipes onderdonkii ERR1203947
22 reactions and 24 genes.

1. Acetyl Coenzyme A Synthetase, EC 6.2.1.1
   Acetate + ATP + CoA -> Acetyl-CoA + AMP + Diphosphate  (cytosol)
   Rhea 23179; KEGG R00235; MetaNetX MNXR95413

2. alcohol dehydrogenase (ethanol), EC 1.1.1.1, 1.1.1.71
   Ethanol + NAD+ <-> Acetaldehyde + H+ + NADH  (cytosol)
   Genes: ERR1203947.contigs.RAST.CDS.2934
   Rhea 25293; KEGG R00754; MetaNetX MNXR95725

3. Enolase, EC 4.2.1.11
   D-Glycerate 2-phosphate <-> H2O + Phosphoenolpyruvate  (cytosol)
   Genes: ERR1203947.contigs.RAST.CDS.1902
   Rhea 10167; KEGG R00658; MetaNetX MNXR97932

4. Pyruvate Kinase, EC 2.7.1.40
   ADP + H+ + Phosphoenolpyruvate -> ATP + Pyruvate  (cytosol)
   Genes: ERR1203947.contigs.RAST.CDS.697
   Rhea 18160; KEGG R00200; MetaNetX MNXR103371

5. Pyruvate,phosphate dikinase., EC 2.7.9.1
   ATP + phosphate + Pyruvate -> AMP + H+ + Phosphoenolpyruvate + Diphosphate  (cytosol)
   Genes: ERR1203947.contigs.RAST.CDS.971
   MetaNetX MNXR4389

6. phosphoenolpyruvate synthase, EC 2.7.9.2
   ATP + H2O + Pyruvate -> AMP + 2 H+ + Phosphoenolpyruvate + phosphate  (cytosol)
   Genes: ERR1203947.contigs.RAST.CDS.2749
   MetaNetX MNXR4414

7. aldose 1-epimerase (glucose), reversible, EC 5.1.3.3
   beta D-glucose <-> D-glucose  (cytosol)
   Genes: ERR1203947.contigs.RAST.CDS.1335 or ERR1203947.contigs.RAST.CDS.235 or ERR1203947.contigs.RAST.CDS.2281
   MetaNetX MNXR93728

8. Hexokinase (D-Glucose:ATP), EC 2.7.1.1, 2.7.1.2
   ATP + D-glucose -> ADP + D-Glucose 6-phosphate + H+  (cytosol)
   Genes: ERR1203947.contigs.RAST.CDS.1160 or ERR1203947.contigs.RAST.CDS.3221
   Rhea 17828; KEGG R00299; MetaNetX MNXR100612

9. alpha-D-Glucose 6-phosphate ketol-isomerase, EC 5.3.1.9
   D-Glucose 6-phosphate <-> beta-D-glucose 6-phosphate  (cytosol)
   Genes: ERR1203947.contigs.RAST.CDS.2739
   MetaNetX MNXR69084

10. beta-D-Glucose 6-phosphate ketol-isomerase, EC 5.3.1.9
   beta-D-glucose 6-phosphate <-> D-Fructose 6-phosphate  (cytosol)
   Genes: ERR1203947.contigs.RAST.CDS.2739
   MetaNetX MNXR82946

11. Phosphofructokinase, EC 2.7.1.11
   ATP + D-Fructose 6-phosphate -> ADP + D-Fructose 1,6-bisphosphate + H+  (cytosol)
   Genes: ERR1203947.contigs.RAST.CDS.2901 or ERR1203947.contigs.RAST.CDS.832
   MetaNetX MNXR102507

12. Fructose-Bisphosphate Aldolase, EC 4.1.2.13
   D-Fructose 1,6-bisphosphate <-> Dihydroxyacetone phosphate + Glyceraldehyde 3-phosphate  (cytosol)
   Genes: ERR1203947.contigs.RAST.CDS.1796 or ERR1203947.contigs.RAST.CDS.2623
   Rhea 14732; KEGG R01068; MetaNetX MNXR99459

13. Triose-Phosphate Isomerase, EC 5.3.1.1
   Dihydroxyacetone phosphate <-> Glyceraldehyde 3-phosphate  (cytosol)
   Genes: ERR1203947.contigs.RAST.CDS.1587
   KEGG R01015; MetaNetX MNXR104918

14. Glyceraldehyde-3-Phosphate Dehydrogenase, EC 1.2.1.12, 1.2.1.59
   Glyceraldehyde 3-phosphate + NAD+ + phosphate <-> 3-Phospho-D-glyceroyl phosphate + H+ + NADH  (cytosol)
   Genes: ERR1203947.contigs.RAST.CDS.2002
   Rhea 10303; KEGG R01061; MetaNetX MNXR100040

15. Phosphoglycerate Kinase, EC 2.7.2.3
   3-Phospho-D-glycerate + ATP <-> 3-Phospho-D-glyceroyl phosphate + ADP  (cytosol)
   Genes: ERR1203947.contigs.RAST.CDS.639
   Rhea 14804; KEGG R01512; MetaNetX MNXR102538

16. Glucose-6-Phosphate Isomerase, EC 5.3.1.9
   D-Glucose 6-phosphate <-> D-Fructose 6-phosphate  (cytosol)
   Genes: ERR1203947.contigs.RAST.CDS.2739
   MetaNetX MNXR102535

17. phosphoglucomutase, EC 5.4.2.2
   beta D-Glucose 1-phosphate <-> beta-D-glucose 6-phosphate  (cytosol)
   Genes: ERR1203947.contigs.RAST.CDS.291
   MetaNetX MNXR6562

18. Phosphoglucomutase, EC 5.4.2.2, 5.4.2.5, 5.4.2.8
   D-Glucose 1-phosphate <-> D-Glucose 6-phosphate  (cytosol)
   Genes: ERR1203947.contigs.RAST.CDS.2543
   KEGG R08639; MetaNetX MNXR102548

19. ATPD-glucose 6-phosphotransferase, EC 2.7.1.1
   ATP + beta D-glucose -> ADP + beta-D-glucose 6-phosphate + H+  (cytosol)
   Genes: ERR1203947.contigs.RAST.CDS.1160 or ERR1203947.contigs.RAST.CDS.3221
   MetaNetX MNXR5673

20. pyruvate dehydrogenase (dihydrolipoamide dehydrogenase), EC 1.8.1.4
   dihydrolipoamide + NAD+ -> H+ + lipoamide + NADH  (cytosol)
   Genes: ERR1203947.contigs.RAST.CDS.2560 or ERR1203947.contigs.RAST.CDS.2560 or ERR1203947.contigs.RAST.CDS.3061
   MetaNetX MNXR55548

21. Phosphofructokinase, EC 2.7.1.11
   ATP + D-Tagatose 6-phosphate -> ADP + H+ + D-Tagatose 1,6-biphosphate  (cytosol)
   Genes: ERR1203947.contigs.RAST.CDS.2901 or ERR1203947.contigs.RAST.CDS.832
   MetaNetX MNXR4173

22. Phosphoglycerate Mutase, EC 5.4.2.1, 5.4.2.11, 5.4.2.12
   D-Glycerate 2-phosphate <-> 3-Phospho-D-glycerate  (cytosol)
   Genes: ERR1203947.contigs.RAST.CDS.2625 or ERR1203947.contigs.RAST.CDS.936
   Rhea 15904; KEGG R01518; MetaNetX MNXR102547